Organism: Roseateles asaccharophilus. Proteins placed by automatic annotation (unreviewed entries).

Sub-pathway: adenosylcobalamin from cob(II)yrinate a,c-diamide
Step 2 of 7: corrinoid adenosyltransferase (EC 2.5.1.17). Genes: DFR39_103360 (A0A4R6N7T0)
  2 cob(II)yrinate a,c diamide + reduced [electron-transfer flavoprotein] + 2 ATP = 2 adenosylcob(III)yrinate a,c-diamide + 2 triphosphate + oxidized [electron-transfer flavoprotein] + 3 H(+) [RHEA:11528]
  2 cob(II)alamin + reduced [electron-transfer flavoprotein] + 2 ATP = 2 adenosylcob(III)alamin + 2 triphosphate + oxidized [electron-transfer flavoprotein] + 3 H(+) [RHEA:28671]
Step 5 of 7: adenosylcobinamide-phosphate guanylyltransferase (EC 2.7.7.62); adenosylcobinamide kinase (EC 2.7.1.156). Genes: DFR39_103355 (A0A4R6N8I8)
  adenosylcob(III)inamide phosphate + GTP + H(+) = adenosylcob(III)inamide-GDP + diphosphate [RHEA:22712]
  adenosylcob(III)inamide + GTP = adenosylcob(III)inamide phosphate + GDP + H(+) [RHEA:15765]
  adenosylcob(III)inamide + ATP = adenosylcob(III)inamide phosphate + ADP + H(+) [RHEA:15769]
Step 7 of 7: adenosylcobinamide-GDP ribazoletransferase (EC 2.7.8.26). Genes: cobS (DFR39_103367, A0A4R6N8T8)
  alpha-ribazole + adenosylcob(III)inamide-GDP = adenosylcob(III)alamin + GMP + H(+) [RHEA:16049]
  alpha-ribazole 5'-phosphate + adenosylcob(III)inamide-GDP = adenosylcob(III)alamin 5'-phosphate + GMP + H(+) [RHEA:23560]

Not placed at a step:
Other members. Genes: cobD (DFR39_10861, A0A4R6N0E8), cobQ (DFR39_103363, A0A4R6N885), cobD (DFR39_103361, A0A4R6NCK4)

Pathway: adenosylcobalamin biosynthesis (cofactor biosynthesis) in Roseateles asaccharophilus.
